Organism: Sander lucioperca. Proteins placed by automatic annotation (unreviewed entries).

Sub-pathway: L-glutamate 5-semialdehyde from L-glutamate
Step 2 of 2: glutamate-5-semialdehyde dehydrogenase (EC 1.2.1.41); glutamate 5-kinase (EC 2.7.2.11). Genes: aldh18a1 (A0A8C9Z177), LOC116039455 (A0A8C9ZF89)
  L-glutamate 5-semialdehyde + phosphate + NADP(+) = L-glutamyl 5-phosphate + NADPH + H(+) [RHEA:19541]
  L-glutamate + ATP = L-glutamyl 5-phosphate + ADP [RHEA:14877]

Sub-pathway: L-glutamate 5-semialdehyde from L-ornithine
Step 1 of 1: ornithine aminotransferase (EC 2.6.1.13). Genes: oat (A0A8C9XAV1)
  a 2-oxocarboxylate + L-ornithine = L-glutamate 5-semialdehyde + an L-alpha-amino acid [RHEA:13877]
  L-ornithine + 2-oxoglutarate = L-glutamate 5-semialdehyde + L-glutamate [RHEA:25160]

Sub-pathway: L-proline from L-glutamate 5-semialdehyde
Step 1 of 1: pyrroline-5-carboxylate reductase (EC 1.5.1.2). Genes: pycr3 (A0A8C9YB03), pycr1b (A0A8C9YK74), pycr1a (A0A8D0D120)
  L-proline + NAD(+) = (S)-1-pyrroline-5-carboxylate + NADH + 2 H(+) [RHEA:14105]
  L-proline + NADP(+) = (S)-1-pyrroline-5-carboxylate + NADPH + 2 H(+) [RHEA:14109]
Step 1 of 1: pyrroline-5-carboxylate reductase (EC 1.5.1.2). Genes: pycr1a (A0A8C9YUF2)
  L-proline + NADP(+) = (S)-1-pyrroline-5-carboxylate + NADPH + 2 H(+) [RHEA:14109]
  L-proline + NAD(+) = (S)-1-pyrroline-5-carboxylate + NADH + 2 H(+) [RHEA:14105]

Pathway: L-proline biosynthesis (amino-acid biosynthesis) in Sander lucioperca.
